Pyruvate fermentation to lactate in Myotis davidii

Class: Fermentation. Proteins placed by automatic annotation (unreviewed entries).

Sub-pathway: (S)-lactate from pyruvate
Step 1 of 1: L-lactate dehydrogenase (EC 1.1.1.27). Genes: MDA_GLEAN10012861 (L5LAC8), MDA_GLEAN10003035 (L5LGL9), MDA_GLEAN10018837 (L5MAN8), MDA_GLEAN10016490 (L5MHF2)
  (S)-lactate + NAD(+) = pyruvate + NADH + H(+) [RHEA:23444]
